One subsystem of EMBL GEMs Methylophilus rhizosphaerae CBMB127, a genome-scale metabolic model of Methylophilus rhizosphaerae CBMB127: 19 reactions and 10 genes.
The model file names no subsystems; reactions are grouped by the subsystem or pathway that their identifiers have in BiGG, VMH, KEGG or MetaCyc, so a group may be only a fragment of its pathway.

reaction | equation | compartment | EC | gene rule | PMID
Acetaldehyde reversible transport | Acetaldehyde [extracellular space] ⇌ Acetaldehyde [cytosol] | several | - | none (spontaneous) | -
L arganine reversible transport via proton symport | L-Arginine [extracellular space] + H+ [extracellular space] → L-Arginine [cytosol] + H+ [cytosol] | several | - | WP_091472816.1 | -
Benzoate transport (diffusion) | Benzoate [extracellular space] ⇌ Benzoate [cytosol] | several | - | none (spontaneous) | -
Lysine/Cadaverine antiporter | 1,5-Diaminopentane [cytosol] + H+ [extracellular space] + L-Lysine [extracellular space] → H+ [cytosol] + L-Lysine [cytosol] + 1,5-Diaminopentane [extracellular space] | several | - | - | -
CO2 transporter via diffusion | CO2 [extracellular space] ⇌ CO2 [cytosol] | several | - | none (spontaneous) | -
D-glucose transport in via proton symport | D-Glucose [extracellular space] + H+ [extracellular space] → D-Glucose [cytosol] + H+ [cytosol] | several | - | WP_091471156.1 | -
H2O transport via diffusion | H2O [extracellular space] ⇌ H2O [cytosol] | several | - | WP_091470809.1 (can also be spontaneous) | -
H2St | Hydrogen sulfide [extracellular space] ⇌ Hydrogen sulfide [cytosol] | several | - | none (spontaneous) | -
Potassium reversible transport  via proton symport | H+ [extracellular space] + Potassium [extracellular space] → H+ [cytosol] + Potassium [cytosol] | several | - | WP_091471485.1 | -
Sodium proton antiporter  HNA is 11 | Sodium [cytosol] + H+ [extracellular space] → H+ [cytosol] + Sodium [extracellular space] | several | - | WP_091472049.1 or WP_091472407.1 | -
Ammonia reversible transport | Ammonium [extracellular space] ⇌ Ammonium [cytosol] | several | - | WP_091472137.1 (can also be spontaneous) | -
NO transport (diffusion) | Nitric oxide [extracellular space] ⇌ Nitric oxide [cytosol] | several | - | - | -
O2 transport  diffusion | O2 [extracellular space] ⇌ O2 [cytosol] | several | - | none (spontaneous) | -
Phosphate reversible transport via symport | H+ [extracellular space] + Phosphate [extracellular space] ⇌ H+ [cytosol] + Phosphate [cytosol] | several | - | WP_091471014.1 | -
Pantothenate sodium symporter | Sodium [extracellular space] + (R)-Pantothenate [extracellular space] ⇌ Sodium [cytosol] + (R)-Pantothenate [cytosol] | several | - | WP_091469891.1 | -
Pyridoxine transport via diffusion | Pyridoxine [extracellular space] ⇌ Pyridoxine [cytosol] | several | - | - | -
Spermidine transport out via proton antiport | Spermidine [cytosol] + H+ [extracellular space] → H+ [cytosol] + Spermidine [extracellular space] | several | - | WP_091472341.1 | -
Urea transport via facilitate diffusion | Urea [extracellular space] ⇌ Urea [cytosol] | several | - | - | -
Xanthosine transport in via proton symport | H+ [extracellular space] + Xanthosine [extracellular space] ⇌ H+ [cytosol] + Xanthosine [cytosol] | several | - | - | -

Genes: WP_091472816.1, WP_091471156.1, WP_091470809.1, WP_091471485.1, WP_091472049.1, WP_091472407.1, WP_091472137.1, WP_091471014.1, WP_091469891.1, WP_091472341.1

Subsystem: Transport, extracellular